Nucleotide metabolism

Organism: Olea europaea
Source: Plant Reactome R-OEU-5655149; GO: nucleotide metabolic process (GO:0009117)

Inferred computationally, by protein orthology, from the curated rice pathway; names of forms and residue numbers follow that pathway's proteins.

Parent pathway: Metabolism and regulation
Sub-pathways:
- PRPP biosynthesis I
- Ureide biosynthesis

Participating genes (sub-pathways included) (12): OE9A008356, OE9A015846, OE9A017139, OE9A020245, OE9A045475, OE9A047647, OE9A067034, OE9A081627, OE9A087735, OE9A088071, OE9A110251, OE9A116754